Heme O biosynthesis in Pseudideonella sakaiensis

Class: Porphyrin-containing compound metabolism. Proteins placed by automatic annotation (unreviewed entries).

Sub-pathway: heme O from protoheme
Step 1 of 1: heme o synthase (EC 2.5.1.141). Genes: ctaB (ISF6_2160, A0A0K8P2B6)
  heme b + (2E,6E)-farnesyl diphosphate + H2O = Fe(II)-heme o + diphosphate [RHEA:28070]
